A KEGG organism pathway
Organism: Streptomyces lividans (Prokaryotes > Bacteria > Actinomycetota > Streptomyces)
Genes are placed on KEGG's reference pathway by orthology. The organism may not use every step.

## Genes
- secD (SLIV_30195): Protein translocase subunit SecD [K03072]
- SLIV_07335: bifunctional preprotein translocase subunit SecD/SecF [K12257]
- secF (SLIV_30200): Protein translocase subunit SecF [K03074]
- secE (SLIV_15105): preprotein translocase subunit SecE [K03073]
- SLIV_27995: putative membrane protein [K03075]
- secY (SLIV_14750): Protein translocase subunit SecY [K03076]
- SLIV_30190: secreted protein [K03210]
- SLIV_18850: Membrane protein insertase [K03217]
- SLIV_23400: membrane protein [K03217]
- secA (SLIV_22685): Protein translocase subunit SecA [K03070; EC 7.4.2.8]
- ftsY (SLIV_10570): Signal recognition particle receptor FtsY [K03110]
- ffh (SLIV_10540): Signal recognition particle protein [K03106; EC 3.6.5.4]
- SLIV_19465: hypothetical protein [K03116]
- tatA (SLIV_29575): twin arginine translocase A [K03116]
- tatB (SLIV_12630): Sec-independent protein translocase protein TatB [K03117]
- SLIV_29580: hypothetical protein [K03118]

This pathway is Bacterial secretion system - Streptomyces lividans.
KEGG pathway slv03070
Class: Environmental Information Processing > Membrane transport
